Organism: Tenacibaculum soleae. Proteins placed by automatic annotation (unreviewed entries).

Member: 3-hydroxyacyl-CoA dehydrogenase (EC 1.1.1.35). Genes: BA195_08905 (A0A1B9XZN7)
  a (3S)-3-hydroxyacyl-CoA + NAD(+) = a 3-oxoacyl-CoA + NADH + H(+) [RHEA:22432]

Pathway: fatty acid beta-oxidation (lipid metabolism) in Tenacibaculum soleae.
